# Nicotinate and nicotinamide metabolism - Truepera radiovictrix
KEGG pathway tra00760
Organism: Truepera radiovictrix (Prokaryotes > Bacteria > Deinococcota > Truepera)
Derived from the reference map by orthology, which does not show that the pathway is active here.
Class: Metabolism > Metabolism of cofactors and vitamins

[Reactions]
- Nicotinate D-ribonucleotide <=> Deamino-NAD+. ATP + Nicotinate D-ribonucleotide <=> Diphosphate + Deamino-NAD+ (R03005, EC 2.7.7.18). Catalysed by nicotinate-nucleotide adenylyltransferase: Trad_0025.
- Deamino-NAD+ => NAD+. ATP + Deamino-NAD+ + Ammonia <=> AMP + Diphosphate + NAD+ (R00189, EC 6.3.1.5). Catalysed by NAD+ synthase: Trad_2174.
- Succinate semialdehyde => Succinate. Succinate semialdehyde + NAD+ + H2O <=> Succinate + NADH + H+ (R00713, EC 1.2.1.16). Catalysed by succinate-semialdehyde dehydrogenase / glutarate-semialdehyde dehydrogenase: Trad_0120, Trad_0137.
- Succinate semialdehyde => Succinate. Succinate semialdehyde + NADP+ + H2O <=> Succinate + NADPH + H+ (R00714, EC 1.2.1.16, 1.2.1.79). Catalysed by succinate-semialdehyde dehydrogenase / glutarate-semialdehyde dehydrogenase: Trad_0120, Trad_0137.
- Nicotinate D-ribonucleotide <=> Nicotinate. Nicotinate D-ribonucleotide + Diphosphate + ADP + Orthophosphate <=> Nicotinate + 5-Phospho-alpha-D-ribose 1-diphosphate + ATP + H2O + H+ (R01724, EC 6.3.4.21). Catalysed by nicotinate phosphoribosyltransferase: Trad_1985.
- Nicotinate D-ribonucleotide => Nicotinate D-ribonucleoside. Nicotinate D-ribonucleotide + H2O <=> Nicotinate D-ribonucleoside + Orthophosphate (R03346, EC 3.1.3.5). Catalysed by 5'/3'-nucleotidase: Trad_0293.
- Nicotinate D-ribonucleoside <=> Nicotinate. Nicotinate D-ribonucleoside + Orthophosphate <=> Nicotinate + alpha-D-Ribose 1-phosphate + H+ (R02295, EC 2.4.2.1). Catalysed by purine-nucleoside phosphorylase: Trad_2660; purine-nucleoside phosphorylase: Trad_1689.
- Nicotinamide D-ribonucleotide <=> NAD+. ATP + Nicotinamide D-ribonucleotide <=> Diphosphate + NAD+ (R00137, EC 2.7.7.18). Catalysed by nicotinate-nucleotide adenylyltransferase: Trad_0025.
- NAD+ => NADP+. ATP + NAD+ <=> ADP + NADP+ (R00104, EC 2.7.1.23). Catalysed by NAD+ kinase: Trad_0785.
- NAD+ => Nicotinamide. NAD+ + Histone N6-acetyl-L-lysine + H2O <=> Nicotinamide + Histone-L-lysine + O-Acetyl-ADP-ribose + H+ (R10633, EC 2.3.1.286). Catalysed by NAD-dependent protein deacetylase/lipoamidase: Trad_2824.
- NAD+ => Nicotinamide. NAD+ + Protein N6-acetyl-L-lysine + H2O <=> Nicotinamide + Protein lysine + O-Acetyl-ADP-ribose + H+ (R10634, EC 2.3.1.286). Catalysed by NAD-dependent protein deacetylase/lipoamidase: Trad_2824.
- NAD+ <=> NADP+. NADPH + NAD+ + H+ <=> NADP+ + NADH + H+ (R13176, EC 7.1.1.1). Catalysed by proton-translocating NAD(P)+ transhydrogenase subunit alpha: Trad_0094, Trad_0095; proton-translocating NAD(P)+ transhydrogenase subunit beta: Trad_0096.
- Nicotinamide D-ribonucleotide => Nicotinamide-beta-riboside. Nicotinamide D-ribonucleotide + H2O <=> Nicotinamide-beta-riboside + Orthophosphate (R02323, EC 3.1.3.5). Catalysed by 5'/3'-nucleotidase: Trad_0293.
- Nicotinamide-beta-riboside <=> Nicotinamide. Nicotinamide-beta-riboside + Orthophosphate <=> Nicotinamide + alpha-D-Ribose 1-phosphate (R02294, EC 2.4.2.1). Catalysed by purine-nucleoside phosphorylase: Trad_2660; purine-nucleoside phosphorylase: Trad_1689.
